A KEGG organism pathway
Organism: Thermofilum adornatum 1505 (Prokaryotes > Archaea > Thermoproteota > Thermofilum)
Genes are placed on KEGG's reference pathway by orthology. The organism may not use every step.

Genes
* TCARB_1549: DNA-directed RNA polymerase subunit K [K03014]
* TCARB_0061: helicase c2 [K10844; EC 5.6.2.3]
* TCARB_1207: DNA repair helicase [K10844; EC 5.6.2.3]
* TCARB_1740: DEAD/DEAH box helicase [K10844; EC 5.6.2.3]
* TCARB_0240: ATP-dependent RNA helicase, putative [K10848; EC 3.1.-.-]
* TCARB_1921: DNA polymerase sliding clamp protein PCNA [K04802]
* TCARB_0087: ATP-dependent DNA ligase [K10747; EC 6.5.1.1, 6.5.1.6, 6.5.1.7]

This pathway is Nucleotide excision repair - Thermofilum adornatum 1505.
KEGG pathway tcb03420
Class: Genetic Information Processing > Replication and repair
